A KEGG organism pathway
Organism: Microbacterium protaetiae (Prokaryotes > Bacteria > Actinomycetota > Microbacterium)
Genes are placed on KEGG's reference pathway by orthology. The organism may not use every step.

[Interactions and regulation (reference wiring, genes placed by orthology)]
- Orthophosphate is linked to ET475_17345 [phoR] (relation type not given).
- Orthophosphate is linked to ET475_01240 [senX3] (relation type not given).
- ET475_01240 [senX3] activates ET475_01235 [regX3] by phosphorylation.
- ET475_01235 [regX3] induces expression of pstS and ET475_01240 [senX3].
- ET475_06565 [desK] activates ET475_06570 [desR] by phosphorylation.
- ET475_12115 [mtrB] activates ET475_12110 [mtrA] by phosphorylation.
- ET475_12110 [mtrA] induces expression of dnaA.

[Genes]
- ET475_17345: PAS domain-containing sensor histidine kinase [K07636; EC 2.7.13.3]
- ET475_01240: two-component sensor histidine kinase [K07768; EC 2.7.13.3]
- ET475_01235: response regulator transcription factor [K07776]
- pstS (ET475_01290): phosphate ABC transporter substrate-binding protein PstS [K02040]
- ET475_08835: flagellin [K02406]
- ET475_08840: sigma-70 family RNA polymerase sigma factor [K02405]
- ET475_08750: motility protein
- kdpA (ET475_06320): potassium-transporting ATPase subunit KdpA [K01546]
- kdpB (ET475_06315): K(+)-transporting ATPase subunit [K01547; EC 7.2.2.6]
- kdpC (ET475_06310): potassium-transporting ATPase subunit KdpC [K01548]
- ET475_17215: heme [K02259; EC 1.17.99.9]
- ET475_11275: PDZ domain-containing protein [K08372; EC 3.4.21.-]
- ET475_14320: PDZ domain-containing protein [K08372; EC 3.4.21.-]
- ET475_12115: HAMP domain-containing histidine kinase [K07654; EC 2.7.13.3]
- ET475_12110: response regulator transcription factor [K07670]
- dnaA (ET475_06670): chromosomal replication initiator protein DnaA [K02313]
- ET475_07665: D-alanyl-D-alanine carboxypeptidase family protein [K07260; EC 3.4.17.14]
- ET475_17005: CoA ester lyase [K01644; EC 4.1.3.34]
- ET475_11505: MFS transporter [K08177]
- ET475_11525: nitrate reductase subunit alpha [K00370; EC 1.7.5.1, 1.7.99.-]
- narH (ET475_11520): nitrate reductase subunit beta [K00371; EC 1.7.5.1, 1.7.99.-]
- narI (ET475_11510): respiratory nitrate reductase subunit gamma [K00374; EC 1.7.5.1, 1.7.99.-]
- narJ (ET475_11515): nitrate reductase molybdenum cofactor assembly chaperone [K00373]
- csrA (ET475_08705): carbon storage regulator [K03563]
- ET475_06565: sensor histidine kinase [K07778; EC 2.7.13.3]
- ET475_06570: response regulator transcription factor [K07693]
- ET475_14455: hypothetical protein [K02651]
- ET475_01420: TadA family conjugal transfer-associated ATPase [K02283; EC 7.4.2.8]
- ET475_14440: CpaF family protein [K02283; EC 7.4.2.8]
- ET475_01415: pilus assembly protein TadB [K12510]
- ET475_14445: type II secretion protein F [K12510]
- ET475_14450: type II secretion system F family protein [K12511]
- glnA (ET475_15955): type I glutamate--ammonia ligase [K01915; EC 6.3.1.2]
- glnA (ET475_15970): type I glutamate--ammonia ligase [K01915; EC 6.3.1.2]
- ET475_14595: acetyl-CoA C-acetyltransferase [K00626; EC 2.3.1.9]
- ET475_02575: cation:dicarboxylase symporter family transporter [K11103]
- ET475_07790: TRAP transporter substrate-binding protein [K11688]
- ET475_07795: TRAP transporter small permease [K11689]
- ET475_07800: TRAP transporter large permease [K11690]
- ET475_00415: glutaminase [K01425; EC 3.5.1.2]
- ET475_06000: low molecular weight phosphotyrosine protein phosphatase [K25307; EC 3.1.3.48]
- ET475_13635: UDP-N-acetylglucosamine 2-epimerase (non-hydrolyzing) [K01791; EC 5.1.3.14]
- ET475_09105: glycoside hydrolase family 5 protein [K01179; EC 3.2.1.4]

The pathway described above: Two-component system - Microbacterium protaetiae
KEGG pathway mprt02020
Class: Environmental Information Processing > Signal transduction
